5-phospho-alpha-D-ribose 1-diphosphate biosynthesis in Thermosediminibacter litoriperuensis

Class: Metabolic intermediate biosynthesis. Proteins placed by automatic annotation (unreviewed entries).

Sub-pathway: 5-phospho-alpha-D-ribose 1-diphosphate from D-ribose 5-phosphate (route I)
Step 1 of 1: ribose-phosphate diphosphokinase (EC 2.7.6.1). Genes: prs (LZ11_01785, A0A5S5ALH0)
  D-ribose 5-phosphate + ATP = 5-phospho-alpha-D-ribose 1-diphosphate + AMP + H(+) [RHEA:15609]

Not placed at a step:
Member: phosphopentomutase (EC 5.4.2.7). Genes: deoB (LZ11_01030, A0A5S5AUZ2)
  2-deoxy-alpha-D-ribose 1-phosphate = 2-deoxy-D-ribose 5-phosphate [RHEA:27658]
  alpha-D-ribose 1-phosphate = D-ribose 5-phosphate [RHEA:18793]
